# Valine, leucine and isoleucine degradation - Hafnia alvei
KEGG pathway hav00280
Organism: Hafnia alvei (Prokaryotes > Bacteria > Enterobacteria > Hafnia)
The steps and any description are KEGG's general ones. This genome's genes are matched to them by orthology.
Class: Metabolism > Amino acid metabolism

## Reactions
- L-Leucine <=> 4-Methyl-2-oxopentanoate. L-Leucine + 2-Oxoglutarate <=> 4-Methyl-2-oxopentanoate + L-Glutamate (R01090, EC 2.6.1.42). Catalysed by branched-chain amino acid aminotransferase: AT03_01615.
- Enzyme N6-(dihydrolipoyl)lysine => Enzyme N6-(lipoyl)lysine. Enzyme N6-(dihydrolipoyl)lysine + NAD+ <=> Enzyme N6-(lipoyl)lysine + NADH + H+ (R07618, EC 1.8.1.4). Catalysed by dihydrolipoyl dehydrogenase: AT03_01505, AT03_18055.
- 2-Methylbut-2-enoyl-CoA => (2S,3S)-3-Hydroxy-2-methylbutanoyl-CoA. (2S,3S)-3-Hydroxy-2-methylbutanoyl-CoA <=> 2-Methylbut-2-enoyl-CoA + H2O (R04204, EC 4.2.1.17). Catalysed by enoyl-CoA hydratase: AT03_06010; 3-hydroxyacyl-CoA dehydrogenase / enoyl-CoA hydratase / 3-hydroxybutyryl-CoA epimerase: fadJ (AT03_15065); 3-hydroxyacyl-CoA dehydrogenase / enoyl-CoA hydratase / 3-hydroxybutyryl-CoA epimerase / enoyl-CoA isomerase: fadB (AT03_02115).
- (2S,3S)-3-Hydroxy-2-methylbutanoyl-CoA <=> 2-Methylacetoacetyl-CoA. (2S,3S)-3-Hydroxy-2-methylbutanoyl-CoA + NAD+ <=> 2-Methylacetoacetyl-CoA + NADH + H+ (R04203, EC 1.1.1.35). Catalysed by 3-hydroxyacyl-CoA dehydrogenase / enoyl-CoA hydratase / 3-hydroxybutyryl-CoA epimerase: fadJ; 3-hydroxyacyl-CoA dehydrogenase / enoyl-CoA hydratase / 3-hydroxybutyryl-CoA epimerase / enoyl-CoA isomerase: fadB.
- 2-Methylacetoacetyl-CoA => Propanoyl-CoA + Acetyl-CoA. Propanoyl-CoA + Acetyl-CoA <=> CoA + 2-Methylacetoacetyl-CoA (R00927, EC 2.3.1.16). Catalysed by acetyl-CoA acyltransferase: fadA (AT03_02110), AT03_15070.
- Acetyl-CoA <=> Acetoacetyl-CoA. 2 Acetyl-CoA <=> CoA + Acetoacetyl-CoA (R00238, EC 2.3.1.16). Catalysed by acetyl-CoA acyltransferase: fadA, AT03_15070.
- 2-Methylprop-2-enoyl-CoA => (S)-3-Hydroxyisobutyryl-CoA. 2-Methylprop-2-enoyl-CoA + H2O <=> (S)-3-Hydroxyisobutyryl-CoA (R04224, EC 4.2.1.17). Catalysed by enoyl-CoA hydratase: AT03_06010; 3-hydroxyacyl-CoA dehydrogenase / enoyl-CoA hydratase / 3-hydroxybutyryl-CoA epimerase: fadJ; 3-hydroxyacyl-CoA dehydrogenase / enoyl-CoA hydratase / 3-hydroxybutyryl-CoA epimerase / enoyl-CoA isomerase: fadB.
- (S)-Methylmalonate semialdehyde => Methylmalonate. (S)-Methylmalonate semialdehyde + NAD+ + H2O <=> Methylmalonate + NADH + H+ (R03869, EC 1.2.1.3). Catalysed by aldehyde dehydrogenase (NAD+): AT03_02870.
- 3-Methylcrotonyl-CoA <=> 3-Hydroxyisovaleryl-CoA. 3-Hydroxyisovaleryl-CoA <=> 3-Methylcrotonyl-CoA + H2O (R04137, EC 4.2.1.17). Catalysed by enoyl-CoA hydratase: AT03_06010; 3-hydroxyacyl-CoA dehydrogenase / enoyl-CoA hydratase / 3-hydroxybutyryl-CoA epimerase: fadJ; 3-hydroxyacyl-CoA dehydrogenase / enoyl-CoA hydratase / 3-hydroxybutyryl-CoA epimerase / enoyl-CoA isomerase: fadB.
- L-Valine <=> 3-Methyl-2-oxobutanoic acid. L-Valine + 2-Oxoglutarate <=> 3-Methyl-2-oxobutanoic acid + L-Glutamate (R01214, EC 2.6.1.42). Catalysed by branched-chain amino acid aminotransferase: AT03_01615.
- L-Isoleucine <=> (S)-3-Methyl-2-oxopentanoic acid. L-Isoleucine + 2-Oxoglutarate <=> (S)-3-Methyl-2-oxopentanoic acid + L-Glutamate (R02199, EC 2.6.1.42). Catalysed by branched-chain amino acid aminotransferase: AT03_01615.
- L-3-Aminoisobutanoate <=> (S)-Methylmalonate semialdehyde. L-3-Aminoisobutanoate + 2-Oxoglutarate <=> (S)-Methylmalonate semialdehyde + L-Glutamate (R04188, EC 2.6.1.22). Catalysed by 4-aminobutyrate aminotransferase / (S)-3-amino-2-methylpropionate transaminase / 5-aminovalerate transaminase: AT03_07555, AT03_18545.

## Compounds on the reference map, across all species
Acetyl-CoA; Thiamin diphosphate; Succinyl-CoA; Propanoyl-CoA; L-Leucine; 3-Methyl-2-oxobutanoic acid; Acetoacetate; L-Valine; 4-Methyl-2-oxopentanoate; Acetoacetyl-CoA; 2-Methyl-3-oxopropanoate; (S)-3-Hydroxy-3-methylglutaryl-CoA; L-Isoleucine; 2-Methylpropanoyl-CoA; (S)-3-Methyl-2-oxopentanoic acid; (S)-Methylmalonyl-CoA; (R)-3-Amino-2-methylpropanoate; (R)-Methylmalonyl-CoA; Methylmalonate; 3-Methylbutanoyl-CoA; 3-Methylcrotonyl-CoA; 3-Methylglutaconyl-CoA; L-3-Aminoisobutanoate; 2-Methylacetoacetyl-CoA; 2-Methylbut-2-enoyl-CoA; 2-Methylprop-2-enoyl-CoA; (2S,3S)-3-Hydroxy-2-methylbutanoyl-CoA; Branched chain fatty acid; 3-Hydroxyisovaleryl-CoA; (S)-3-Hydroxyisobutyryl-CoA; (S)-3-Hydroxyisobutyrate; (S)-Methylmalonate semialdehyde; Enzyme N6-(lipoyl)lysine; Enzyme N6-(dihydrolipoyl)lysine; 3-Methyl-1-hydroxybutyl-ThPP; [Dihydrolipoyllysine-residue (2-methylpropanoyl)transferase] S-(3-methylbutanoyl)dihydrolipoyllysine; 2-Methyl-1-hydroxypropyl-ThPP; [Dihydrolipoyllysine-residue (2-methylpropanoyl)transferase] S-(2-methylpropanoyl)dihydrolipoyllysine; 2-Methyl-1-hydroxybutyl-ThPP; [Dihydrolipoyllysine-residue (2-methylpropanoyl)transferase] S-(2-methylbutanoyl)dihydrolipoyllysine; (S)-2-Methylbutanoyl-CoA; 3-Hydroxyisovalerate

## Related pathways
- Citrate cycle (TCA cycle); Pyrimidine metabolism; Valine, leucine and isoleucine biosynthesis; Propanoate metabolism; Terpenoid backbone biosynthesis
